L-histidine degradation into L-glutamate in Gemmatimonas groenlandica

Class: Amino-acid degradation. Proteins placed by automatic annotation (unreviewed entries).

Sub-pathway: N-formimidoyl-L-glutamate from L-histidine
Step 1 of 3: histidine ammonia-lyase (EC 4.3.1.3). Genes: hutH (HKW67_04650, A0A6M4IJB8)
  L-histidine = trans-urocanate + NH4(+) [RHEA:21232]
Step 2 of 3: urocanate hydratase (EC 4.2.1.49). Genes: hutU (HKW67_04655, A0A6M4IID0)
  4-imidazolone-5-propanoate = trans-urocanate + H2O [RHEA:13101]
Step 3 of 3: imidazolonepropionase (EC 3.5.2.7). Genes: hutI (HKW67_04665, A0A6M4IN81)
  4-imidazolone-5-propanoate + H2O = N-formimidoyl-L-glutamate [RHEA:23660]

Not placed at a step:
Other members. Genes: ftcD (HKW67_10395, A0A6M4IUR2)
